EMBL GEMs Crenobacter luteus CN10: 4 hydroxyphenylacetate catabolism
Organism: Crenobacter luteus CN10
7 reactions and 2 genes.
The model file names no subsystems; reactions are grouped by the subsystem or pathway that their identifiers have in BiGG, VMH, KEGG or MetaCyc, so a group may be only a fragment of its pathway.

1. 4 hydroxyphenylacetate 3 monooxygenase nadh (HPA3MO), EC 1.14.14.9
   H+ + NADH + O2 + 4-Hydroxyphenylacetate => H2O + NAD+ + 3-4-Dihydroxyphenylacetate  (cytosol)
   Genes: WP_082824064.1

2. 3 4 dihydroxyphenylacetate 2 3 dioxygenase (DHPDO), EC 1.13.11.15
   O2 + 3-4-Dihydroxyphenylacetate => H+ + 2-Hydroxy-5-carboxymethylmuconate-Semialdehyde  (cytosol)

3. 4 carboxy 2 hydroxymuconate 6 semialdehyde dehydrogenase (CMCMSAD), EC 1.2.1.60
   H2O + NAD+ + 2-Hydroxy-5-carboxymethylmuconate-Semialdehyde => 2 H+ + NADH + 5-Carboxymethyl-2-hydroxymuconate  (cytosol)

4. 5 carboxymethyl 2 hydroxymuconate delta isomerase (CMHMI), EC 5.3.3.10
   5-Carboxymethyl-2-hydroxymuconate => 5-Carboxy-2-oxohept-3-enedioate  (cytosol)

5. 5 carboxy 2 oxohept 3 enedioate decarboxylation (OPTCCL)
   H+ + 5-Carboxy-2-oxohept-3-enedioate => CO2 + 2-Hydroxyhepta-2-4-dienedioate  (cytosol)
   Genes: WP_066610492.1

6. 2hh24dd hydratase (2HH24DDH)
   H2O + 2-Hydroxyhepta-2-4-dienedioate => 4-Hydroxy-2-ketopimelate  (cytosol)

7. 4h2kpi Lyase (4H2KPILY), EC 4.1.2.52
   4-Hydroxy-2-ketopimelate => Pyruvate + Succinic semialdehyde  (cytosol)